Organism: Tripterygium wilfordii
Source: MapMan bin assignment (PLAZA 5.0)

Genes assigned to this bin (1):
- TWI38G1065

MapMan bin: Nucleotide metabolism > purines > GMP biosynthesis > AMP deaminase activities > N6-methylated-AMP deaminase (MAPDA/ADAL)
Identifier: 6.1.2.1.2
Parent bin: Nucleotide metabolism > purines > GMP biosynthesis > AMP deaminase activities
